Organism: Botrytis tulipae. Proteins placed by automatic annotation (unreviewed entries).

Member: 4-hydroxybenzoate polyprenyltransferase (EC 2.5.1.39). Genes: BTUL_0006g00670 (A0A4Z1F306)
  an all-trans-polyprenyl diphosphate + 4-hydroxybenzoate = a 4-hydroxy-3-(all-trans-polyprenyl)benzoate + diphosphate [RHEA:44504]

Pathway: terpenoid biosynthesis (secondary metabolite biosynthesis) in Botrytis tulipae.
